A KEGG organism pathway
Organism: Neisseria dentiae (Prokaryotes > Bacteria > Betaproteobacteria > Neisseria)
Derived from the reference map by orthology, which does not show that the pathway is active here.

[Reaction sequence 1 (genes listed for only part of it)]
1. GTP => 2,5-Diamino-6-(5-phospho-D-ribosylamino)pyrimidin-4(3H)-one. GTP + 4 H2O <=> Formate + 2,5-Diamino-6-(5-phospho-D-ribosylamino)pyrimidin-4(3H)-one + 2 Orthophosphate (R00425, EC 3.5.4.25). Catalysed by GTP cyclohydrolase II: ribA (H3L92_06805); 3,4-dihydroxy 2-butanone 4-phosphate synthase / GTP cyclohydrolase II: ribB (H3L92_05140).
2. 2,5-Diamino-6-(5-phospho-D-ribosylamino)pyrimidin-4(3H)-one => 5-Amino-6-(5'-phosphoribosylamino)uracil. 2,5-Diamino-6-(5-phospho-D-ribosylamino)pyrimidin-4(3H)-one + H2O <=> 5-Amino-6-(5'-phosphoribosylamino)uracil + Ammonia (R03459, EC 3.5.4.26). Catalysed by diaminohydroxyphosphoribosylaminopyrimidine deaminase / 5-amino-6-(5-phosphoribosylamino)uracil reductase: ribD (H3L92_00315).
3. 5-Amino-6-(5'-phosphoribosylamino)uracil => 5-Amino-6-(5'-phospho-D-ribitylamino)uracil. 5-Amino-6-(5'-phospho-D-ribitylamino)uracil + NADP+ <=> 5-Amino-6-(5'-phosphoribosylamino)uracil + NADPH + H+ (R03458, EC 1.1.1.193). Catalysed by diaminohydroxyphosphoribosylaminopyrimidine deaminase / 5-amino-6-(5-phosphoribosylamino)uracil reductase: ribD.
4. 5-Amino-6-(5'-phospho-D-ribitylamino)uracil => 5-Amino-6-(1-D-ribitylamino)uracil. Reaction R07280. No gene is listed for this step.
5. New starting compound: D-Ribulose 5-phosphate => L-3,4-Dihydroxybutan-2-one 4-phosphate. D-Ribulose 5-phosphate <=> L-3,4-Dihydroxybutan-2-one 4-phosphate + Formate (R07281, EC 4.1.99.12). Catalysed by 3,4-dihydroxy 2-butanone 4-phosphate synthase / GTP cyclohydrolase II: ribB.
6. 5-Amino-6-(1-D-ribitylamino)uracil + L-3,4-Dihydroxybutan-2-one 4-phosphate => 6,7-Dimethyl-8-(D-ribityl)lumazine. 5-Amino-6-(1-D-ribitylamino)uracil + L-3,4-Dihydroxybutan-2-one 4-phosphate <=> 6,7-Dimethyl-8-(D-ribityl)lumazine + 2 H2O + Orthophosphate (R04457, EC 2.5.1.78). Catalysed by 6,7-dimethyl-8-ribityllumazine synthase: H3L92_02800.
7. 6,7-Dimethyl-8-(D-ribityl)lumazine => Riboflavin. 2 6,7-Dimethyl-8-(D-ribityl)lumazine <=> Riboflavin + 5-Amino-6-(1-D-ribitylamino)uracil (R00066, EC 2.5.1.9). Catalysed by riboflavin synthase: H3L92_02105.
8. Riboflavin => FMN. ATP + Riboflavin <=> ADP + FMN (R00549, EC 2.7.1.26). Catalysed by riboflavin kinase / FMN adenylyltransferase: ribF (H3L92_08735).
9. FMN => FAD. ATP + FMN <=> Diphosphate + FAD (R00161, EC 2.7.7.2). Catalysed by riboflavin kinase / FMN adenylyltransferase: ribF.

[Further reactions]
  FMN => Reduced FMN. Reduced FMN + NAD+ <=> FMN + NADH + H+ (R05705, EC 1.5.1.36, 1.5.1.39). Catalysed by flavin reductase (NADH): hpaC (H3L92_00405); FMN reductase [NAD(P)H]: H3L92_03830.
  Dimethylallyl phosphate + Reduced FMN => Prenylated FMNH2. Dimethylallyl phosphate + Reduced FMN <=> Prenylated FMNH2 + Orthophosphate (R11225, EC 2.5.1.129). Catalysed by flavin prenyltransferase: H3L92_04430, H3L92_09540.
  FMN => Reduced FMN. Reduced FMN + NADP+ <=> FMN + NADPH + H+ (R05706, EC 1.5.1.38, 1.5.1.39). Catalysed by FMN reductase (NADPH): nfsA (H3L92_12455); FMN reductase [NAD(P)H]: H3L92_03830.
  Riboflavin => Reduced riboflavin. Reduced riboflavin + NAD+ <=> Riboflavin + NADH + H+ (R09750, EC 1.5.1.36). Catalysed by flavin reductase (NADH): hpaC.
  FAD => FADH2. FADH2 + NAD+ <=> FAD + NADH + H+ (R09748, EC 1.5.1.36). Catalysed by flavin reductase (NADH): hpaC.
  Dimethylallyl diphosphate => Dimethylallyl phosphate. Dimethylallyl diphosphate + H2O <=> Dimethylallyl phosphate + Orthophosphate (R12896, EC 3.6.1.-). Catalysed by ADP-ribose diphosphatase: H3L92_03355.
  Prenol => Dimethylallyl phosphate. Prenol + ATP <=> Dimethylallyl phosphate + ADP (R12897, EC 2.7.1.-). Catalysed by hydroxyethylthiazole kinase: thiM (H3L92_12760).

The pathway described above: Riboflavin metabolism - Neisseria dentiae
KEGG pathway ndn00740
Class: Metabolism > Metabolism of cofactors and vitamins
